Organism: Cognatishimia maritima. Proteins placed by automatic annotation (unreviewed entries).

Sub-pathway: IMP from hypoxanthine
Step 1 of 1: hypoxanthine phosphoribosyltransferase (EC 2.4.2.8). Genes: SAMN04488044_0236 (A0A1M5I8N8)
  GMP + diphosphate = guanine + 5-phospho-alpha-D-ribose 1-diphosphate [RHEA:25424]
  IMP + diphosphate = hypoxanthine + 5-phospho-alpha-D-ribose 1-diphosphate [RHEA:17973]

Pathway: IMP biosynthesis via salvage pathway (purine metabolism) in Cognatishimia maritima.
